Organism: Polynucleobacter antarcticus. Proteins placed by automatic annotation (unreviewed entries).

Sub-pathway: L-histidine from 5-phospho-alpha-D-ribose 1-diphosphate
Step 1 of 9: ATP phosphoribosyltransferase (EC 2.4.2.17). Genes: hisG (DCO16_00530, A0A6M9PP85)
  1-(5-phospho-beta-D-ribosyl)-ATP + diphosphate = 5-phospho-alpha-D-ribose 1-diphosphate + ATP [RHEA:18473]
Step 2 of 9: phosphoribosyl-ATP diphosphatase (EC 3.6.1.31). Genes: hisE (DCO16_00595, A0A6M9PMV3)
  1-(5-phospho-beta-D-ribosyl)-ATP + H2O = 1-(5-phospho-beta-D-ribosyl)-5'-AMP + diphosphate + H(+) [RHEA:22828]
Step 3 of 9: phosphoribosyl-AMP cyclohydrolase (EC 3.5.4.19); phosphoribosyl-ATP diphosphatase (EC 3.6.1.31). Genes: hisI (DCO16_00580, A0A6M9PMD9)
  1-(5-phospho-beta-D-ribosyl)-5'-AMP + H2O = 1-(5-phospho-beta-D-ribosyl)-5-[(5-phospho-beta-D-ribosylamino)methylideneamino]imidazole-4-carboxamide [RHEA:20049]
  1-(5-phospho-beta-D-ribosyl)-ATP + H2O = 1-(5-phospho-beta-D-ribosyl)-5'-AMP + diphosphate + H(+) [RHEA:22828]
Step 4 of 9: 1-(5-phosphoribosyl)-5-[(5-phosphoribosylamino)methylideneamino]imidazole-4-carboxamide isomerase (EC 5.3.1.16). Genes: hisA (DCO16_00555, A0A6M9PTE0)
  1-(5-phospho-beta-D-ribosyl)-5-[(5-phospho-beta-D-ribosylamino)methylideneamino]imidazole-4-carboxamide = 5-[(5-phospho-1-deoxy-D-ribulos-1-ylimino)methylamino]-1-(5-phospho-beta-D-ribosyl)imidazole-4-carboxamide [RHEA:15469]
Step 5 of 9: imidazole glycerol-phosphate synthase (EC 4.3.2.10). Genes: hisF (DCO16_00560, A0A6M9PUT9)
  5-[(5-phospho-1-deoxy-D-ribulos-1-ylimino)methylamino]-1-(5-phospho-beta-D-ribosyl)imidazole-4-carboxamide + L-glutamine = D-erythro-1-(imidazol-4-yl)glycerol 3-phosphate + 5-amino-1-(5-phospho-beta-D-ribosyl)imidazole-4-carboxamide + L-glutamate + H(+) [RHEA:24793]
Step 5 of 9: imidazole glycerol-phosphate synthase (EC 4.3.2.10); glutaminase (EC 3.5.1.2). Genes: hisH (DCO16_00550, A0A6M9PSC1)
  5-[(5-phospho-1-deoxy-D-ribulos-1-ylimino)methylamino]-1-(5-phospho-beta-D-ribosyl)imidazole-4-carboxamide + L-glutamine = D-erythro-1-(imidazol-4-yl)glycerol 3-phosphate + 5-amino-1-(5-phospho-beta-D-ribosyl)imidazole-4-carboxamide + L-glutamate + H(+) [RHEA:24793]
  L-glutamine + H2O = L-glutamate + NH4(+) [RHEA:15889]
Step 6 of 9: imidazoleglycerol-phosphate dehydratase (EC 4.2.1.19). Genes: hisB (DCO16_00545, A0A6M9PL11)
  D-erythro-1-(imidazol-4-yl)glycerol 3-phosphate = 3-(imidazol-4-yl)-2-oxopropyl phosphate + H2O [RHEA:11040]
Step 7 of 9: histidinol-phosphate transaminase (EC 2.6.1.9). Genes: hisC (DCO16_00540, A0A6M9PHU5), hisC (DCO16_08525, A0A6M9Q3Q5)
  L-histidinol phosphate + 2-oxoglutarate = 3-(imidazol-4-yl)-2-oxopropyl phosphate + L-glutamate [RHEA:23744]
Step 9 of 9: histidinol dehydrogenase (EC 1.1.1.23). Genes: hisD (DCO16_00535, A0A6M9Q0K3)
  L-histidinol + 2 NAD(+) + H2O = L-histidine + 2 NADH + 3 H(+) [RHEA:20641]

Not placed at a step:
Other members. Genes: hisZ (DCO16_06735, A0A6M9PY31)

Pathway: L-histidine biosynthesis (amino-acid biosynthesis) in Polynucleobacter antarcticus.
